Organism: Edolisoma coerulescens. Proteins placed by automatic annotation (unreviewed entries).

Sub-pathway: pyridoxal 5'-phosphate from pyridoxal
Step 1 of 1: pyridoxal kinase (EC 2.7.1.35). Genes: Pdxk (EDOCOE_R08307, A0A7K9N9X4)
  pyridoxal + ATP = pyridoxal 5'-phosphate + ADP + H(+) [RHEA:10224]
  pyridoxine + ATP = pyridoxine 5'-phosphate + ADP + H(+) [RHEA:25108]
  pyridoxamine + ATP = pyridoxamine 5'-phosphate + ADP + H(+) [RHEA:25104]

Pathway: pyridoxal 5'-phosphate salvage (cofactor metabolism) in Edolisoma coerulescens.
